# Caprolactam degradation - Stenotrophomonas rhizophila
KEGG pathway srh00930
Organism: Stenotrophomonas rhizophila (Prokaryotes > Bacteria > other Gammaproteobacteria > Stenotrophomonas)
Projected from a reference pathway through KEGG orthologs, so not all of it need apply to this organism.
Class: Metabolism > Xenobiotics biodegradation and metabolism

Reactions:
  5-Carboxy-2-pentenoyl-CoA => (3S)-3-Hydroxyadipyl-CoA. 5-Carboxy-2-pentenoyl-CoA + H2O <=> (3S)-3-Hydroxyadipyl-CoA (R06942, EC 4.2.1.17). Catalysed by 3-hydroxyacyl-CoA dehydrogenase / enoyl-CoA hydratase / 3-hydroxybutyryl-CoA epimerase: BAY15_2742.
  (3S)-3-Hydroxyadipyl-CoA => 3-Oxoadipyl-CoA. (3S)-3-Hydroxyadipyl-CoA + NAD+ <=> 3-Oxoadipyl-CoA + NADH + H+ (R06941, EC 1.1.1.35). Catalysed by 3-hydroxyacyl-CoA dehydrogenase / enoyl-CoA hydratase / 3-hydroxybutyryl-CoA epimerase: BAY15_2742.
